A KEGG organism pathway
Organism: Brevipalpus obovatus (Eukaryotes > Animals > other Arthropods > Chelicerates)
Derived from the reference map by orthology, which does not show that the pathway is active here.
Only part of this genome's gene assignments is listed here.

[Genes]
141849318: cyclin-dependent kinase 2 [K02206; EC 2.7.11.22]
PolD1 (141858150): DNA polymerase delta subunit 1 [K02327; EC 2.7.7.7]
Top3beta (141853764): DNA topoisomerase III [K03165; EC 5.6.2.1]
spn-A (141850900): DNA repair protein RAD51 [K04482]
141857395: DNA repair protein RAD51 [K04482]
141858090: ubiquitin-conjugating enzyme E2 N [K10580; EC 2.3.2.23]
Sem1 (141853008): 26 proteasome complex subunit DSS1 [K10881]
pds5 (141858240): sister chromatid cohesion protein PDS5 [K11267]

This pathway is Homologous recombination - Brevipalpus obovatus.
KEGG pathway bobo03440
Class: Genetic Information Processing > Replication and repair

Homologous recombination (HR) is essential for the accurate repair of DNA double-strand breaks (DSBs), potentially lethal lesions. HR takes place in the late S-G2 phase of the cell cycle and involves the generation of a single-stranded region of DNA, followed by strand invasion, formation of a Holliday junction, DNA synthesis using the intact strand as a template, branch migration and resolution. It is investigated that RecA/Rad51 family proteins play a central role. The breast cancer susceptibility protein Brca2 and the RecQ helicase BLM (Bloom syndrome mutated) are tumor suppressors that maintain genome integrity, at least in part, through HR.
